Organism: Homo sapiens

Components:
- FAM25A (Protein FAM25A, UniProt B3EWG3)
- OR2A4 (Olfactory receptor 2A4, UniProt O95047)
- UBL3 (Ubiquitin-like protein 3, UniProt O95164)
- CYB5A (Cytochrome b5, UniProt P00167)
- C8A (Complement component C8 alpha chain, UniProt P07357)
- STS (Steryl-sulfatase, UniProt P08842)
- PLA2G4B (Cytosolic phospholipase A2 beta, UniProt P0C869)
- HPGD (15-hydroxyprostaglandin dehydrogenase [NAD(+)], UniProt P15428)
- ENDOU (Uridylate-specific endoribonuclease, UniProt P21128)
- CCR1 (C-C chemokine receptor type 1, UniProt P32246)
- EPHX2 (Bifunctional epoxide hydrolase 2, UniProt P34913)
- SPRR2A (Small proline-rich protein 2A, UniProt P35326)
- INPP1 (Inositol polyphosphate 1-phosphatase, UniProt P49441)
- AMPD3 (AMP deaminase 3, UniProt Q01432)
- HMGCS1 (Hydroxymethylglutaryl-CoA synthase, cytoplasmic, UniProt Q01581)
- PTK6 (Protein-tyrosine kinase 6, UniProt Q13882)
- PMVK (Phosphomevalonate kinase, UniProt Q15126)
- YOD1 (Ubiquitin thioesterase OTU1, UniProt Q5VVQ6)
- CYB5R2 (NADH-cytochrome b5 reductase 2, UniProt Q6BCY4)
- CC2D1A (Coiled-coil and C2 domain-containing protein 1A, UniProt Q6P1N0)
- TPRG1 (Tumor protein p63-regulated gene 1 protein, UniProt Q6ZUI0)
- H3C15 (Histone H3.2, UniProt Q71DI3)
- FCHSD1 (F-BAR and double SH3 domains protein 1, UniProt Q86WN1)
- KCTD4 (BTB/POZ domain-containing protein KCTD4, UniProt Q8WVF5)
- TMEM40 (Transmembrane protein 40, UniProt Q8WWA1)
- PGM2 (Phosphopentomutase, UniProt Q96G03)
- RDH12 (Retinol dehydrogenase 12, UniProt Q96NR8)
- EPHX3 (Epoxide hydrolase 3, UniProt Q9H6B9)
- CWH43 (PGAP2-interacting protein, UniProt Q9H720)
- PLCXD1 (PI-PLC X domain-containing protein 1, UniProt Q9NUJ7)
- RNF115 (E3 ubiquitin-protein ligase RNF115, UniProt Q9Y4L5)

hu.MAP: huMAP3_08238.1
Evidence: machine learning method evidence used in automatic assertion (ECO:0008004)

Complex: Predicted complex AMPD3-C8A-CC2D1A-CCR1 and others
Complex Portal accession: CPX-17818